Coenzyme metabolism > iron-sulfur cluster assembly machinery > plastidial SUF system > transfer phase > redox-dependent regulator (BolA4)
Medicago truncatula, MapMan bin assignment (PLAZA 5.0)

Identifier: 7.11.1.2.5
Parent bin: Coenzyme metabolism > iron-sulfur cluster assembly machinery > plastidial SUF system > transfer phase

Genes assigned to this bin (1):
- Medtr1g040145
